Phosphatidylglycerol biosynthesis in Kluyvera genomosp. 2

Class: Phospholipid metabolism. Proteins placed by automatic annotation (unreviewed entries).

Sub-pathway: phosphatidylglycerol from CDP-diacylglycerol
Step 1 of 2: CDP-diacylglycerol--glycerol-3-phosphate 1-phosphatidyltransferase (EC 2.7.8.5). Genes: pgsA (C8256_14485, A0A2T2Y0Z1)
  a CDP-1,2-diacyl-sn-glycerol + sn-glycerol 3-phosphate = a 1,2-diacyl-sn-glycero-3-phospho-(1'-sn-glycero-3'-phosphate) + CMP + H(+) [RHEA:12593]
Step 2 of 2: phosphatidylglycerophosphatase (EC 3.1.3.27). Genes: C8256_14900 (A0A2T2Y0A9)
  a 1,2-diacyl-sn-glycero-3-phospho-(1'-sn-glycero-3'-phosphate) + H2O = a 1,2-diacyl-sn-glycero-3-phospho-(1'-sn-glycerol) + phosphate [RHEA:33751]
